Pathway: Longevity regulating pathway - multiple species - Globicephala melas (long-finned pilot whale)
KEGG pathway gmf04213
Organism: Globicephala melas (long-finned pilot whale) (Eukaryotes > Animals > Mammals > Artiodactyla)
Projected from a reference pathway through KEGG orthologs, so not all of it need apply to this organism.
Class: Organismal Systems > Aging

[Interactions and regulation (reference wiring, genes placed by orthology)]
- INS activates INSR.
- INSR activates IRS1 group (IRS1, IRS2, IRS4, 115846768 [IRS3]).
- IRS1 group activates PIK3CA group (PIK3CA, PIK3CB, PIK3CD, PIK3R1, PIK3R3, PIK3R2).
- PIK3CA group activates Phosphatidylinositol-3,4,5-trisphosphate.
- Phosphatidylinositol-3,4,5-trisphosphate activates AKT3/AKT2/AKT1.
- AKT3/AKT2/AKT1 activates ADCY1 group (ADCY1, ADCY2, ADCY3, ADCY4, ADCY5, ADCY6, ADCY7, ADCY8, ADCY9).
- AKT3/AKT2/AKT1 inhibits FOXO1/FOXO3 by phosphorylation.
- AKT3/AKT2/AKT1 activates MTOR/RPTOR/AKT1S1 by phosphorylation.
- AKT3/AKT2/AKT1 indirectly activates PRKAA2 group (PRKAA2, PRKAA1, PRKAB1, PRKAB2, PRKAG1, PRKAG3, PRKAG2).
- ADCY1 group activates 3',5'-Cyclic AMP.
- 3',5'-Cyclic AMP activates PRKACB/PRKACA.
- PRKACB/PRKACA inhibits FOXO1/FOXO3 by phosphorylation.
- FOXO1/FOXO3 induces expression of SOD2, CAT and ATG5.
- PRKAA2 group inhibits MTOR/RPTOR/AKT1S1.
- MTOR/RPTOR/AKT1S1 activates RPS6KB2/RPS6KB1 by phosphorylation.
- IGF1 activates IGF1R.
- IGF1R activates HRAS/KRAS/NRAS.
- HRAS/KRAS/NRAS activates PIK3CA group.
- INS/IGF1 activates IGF1R.
- IGF1R activates IRS1 and PIK3CA group.
- IRS1 activates PIK3CA group.
- AKT3/AKT2/AKT1 inhibits FOXO3 by phosphorylation.
- AKT3/AKT2/AKT1 activates MTOR/RPTOR by phosphorylation.
- FOXO3 induces expression of SOD2/SOD1 and HSPA8 group (HSPA8, HSPA1L, HSPA6, CRYAB, 115846169 [HSPA1_6_8], 115850509 [HSPA1_6_8], 132598113 [HSPA1_6_8]).
- MTOR/RPTOR activates RPS6KB2/RPS6KB1 by phosphorylation.
- MTOR/RPTOR inhibits EIF4EBP2.
- EIF4EBP2 induces expression of SOD2/SOD1 and HSPA8 group.
- PRKAA2 group inhibits MTOR/RPTOR.
- INSR activates IRS1 and PIK3CA/PIK3CB/PIK3CD.
- IRS1 activates PIK3CA/PIK3CB/PIK3CD.
- PIK3CA/PIK3CB/PIK3CD activates Phosphatidylinositol-3,4,5-trisphosphate.
- RPS6KB2/RPS6KB1 inhibits FOXA2.
- FOXA2 induces expression of SOD2 and CAT.
- FOXO3 induces expression of SOD2 and CAT.

[Genes]
- PIK3CA (115856680): (RefSeq) phosphatidylinositol 4,5-bisphosphate 3-kinase catalytic subunit alpha isoform [K00922; EC 2.7.1.153]
- PIK3CB (115862047): (RefSeq) phosphatidylinositol 4,5-bisphosphate 3-kinase catalytic subunit beta isoform isoform X1 [K00922; EC 2.7.1.153]
- PIK3CD (115864996): (RefSeq) phosphatidylinositol 4,5-bisphosphate 3-kinase catalytic subunit delta isoform isoform X1 [K00922; EC 2.7.1.153]
- PIK3R1 (115846155): (RefSeq) phosphatidylinositol 3-kinase regulatory subunit alpha isoform X1 [K02649]
- PIK3R3 (115860360): (RefSeq) phosphatidylinositol 3-kinase regulatory subunit gamma isoform X1 [K02649]
- PIK3R2 (115865378): (RefSeq) phosphatidylinositol 3-kinase regulatory subunit beta isoform X1 [K02649]
- HRAS (115849552): (RefSeq) GTPase HRas isoform X1 [K02833]
- HSPA8 (115843591): (RefSeq) heat shock cognate 71 kDa protein [K03283]
- 115846169: LOW QUALITY PROTEIN: heat shock cognate 71 kDa protein-like [K03283]
- HSPA1L (115849394): (RefSeq) heat shock 70 kDa protein 1-like [K03283]
- 115850509: heat shock 70 kDa protein 1B [K03283]
- HSPA6 (132597140): (RefSeq) LOW QUALITY PROTEIN: heat shock 70 kDa protein 6 [K03283]
- 132598113: heat shock 70 kDa protein 1B [K03283]
- CLPB (115839467): ATP-dependent Clp protease ATP-binding subunit ClpB [K03695]
- CAT (115857562): catalase [K03781; EC 1.11.1.6]
- PRKACB (115858306): protein kinase A [K04345; EC 2.7.11.11]
- PRKACA (115865255): protein kinase A [K04345; EC 2.7.11.11]
- AKT3 (115859512): RAC serine/threonine-protein kinase [K04456; EC 2.7.11.1]
- AKT2 (115862431): RAC serine/threonine-protein kinase [K04456; EC 2.7.11.1]
- AKT1 (115867161): RAC serine/threonine-protein kinase [K04456; EC 2.7.11.1]
- INS (115840340): insulin [K04526]
- INSR (115865114): insulin receptor [K04527; EC 2.7.10.1]
- SOD2 (115851280): superoxide dismutase, Fe-Mn family [K04564; EC 1.15.1.1]
- SOD1 (115865765): superoxide dismutase, Cu-Zn family [K04565; EC 1.15.1.1]
- RPS6KB2 (115840455): ribosomal protein S6 kinase beta [K04688; EC 2.7.11.1]
- RPS6KB1 (115866357): ribosomal protein S6 kinase beta [K04688; EC 2.7.11.1]
- IGF1R (115861920): insulin-like growth factor 1 receptor [K05087; EC 2.7.10.1]
- IGF1 (115852931): insulin-like growth factor 1 [K05459]
- HDAC1 (115860788): histone deacetylase 1/2 [K06067; EC 3.5.1.98]
- HDAC2 (115866906): histone deacetylase 1/2 [K06067; EC 3.5.1.98]
- IRS2 (115853363): insulin receptor substrate 2 [K07187]
- PRKAA2 (115860465): (RefSeq) 5'-AMP-activated protein kinase catalytic subunit alpha-2 isoform X1 [K07198; EC 2.7.11.31]
- PRKAA1 (115866503): (RefSeq) 5'-AMP-activated protein kinase catalytic subunit alpha-1 isoform X1 [K07198; EC 2.7.11.31]
- PRKAB1 (115855290): 5'-AMP-activated protein kinase, regulatory beta subunit [K07199]
- PRKAB2 (115859849): 5'-AMP-activated protein kinase, regulatory beta subunit [K07199]
- PRKAG1 (115841370): 5'-AMP-activated protein kinase, regulatory gamma subunit [K07200]
- PRKAG3 (115846487): 5'-AMP-activated protein kinase, regulatory gamma subunit [K07200]
- PRKAG2 (115851873): 5'-AMP-activated protein kinase, regulatory gamma subunit [K07200]
- FOXO1 (115866686): forkhead box protein O1 [K07201]
- MTOR (115864626): (RefSeq) serine/threonine-protein kinase mTOR [K07203; EC 2.7.11.1]
- RPTOR (115845406): (RefSeq) regulatory-associated protein of mTOR [K07204]
- KRAS (115839163): (RefSeq) GTPase KRas isoform X2 [K07827]
- NRAS (115859783): (RefSeq) GTPase NRas [K07828]
- FOXA2 (115861642): forkhead box protein A2, hepatocyte nuclear factor 3-beta [K08035]
- ADCY1 (115860958): adenylate cyclase 1 [K08041; EC 4.6.1.1]
- ADCY2 (115853197): adenylate cyclase 2 [K08042; EC 4.6.1.1]
- ADCY3 (115854254): adenylate cyclase 3 [K08043; EC 4.6.1.1]
- ADCY4 (115852165): adenylate cyclase 4 [K08044; EC 4.6.1.1]
- ADCY5 (115854405): adenylate cyclase 5 [K08045; EC 4.6.1.1]
- ADCY6 (115841380): adenylate cyclase 6 [K08046; EC 4.6.1.1]
- ADCY7 (115840303): adenylate cyclase 7 [K08047; EC 4.6.1.1]
- ADCY8 (115863242): adenylate cyclase 8 [K08048; EC 4.6.1.1]
- ADCY9 (115848149): adenylate cyclase 9 [K08049; EC 4.6.1.1]
- ATG5 (115866982): (RefSeq) autophagy protein 5 isoform X1 [K08339]
- FOXO3 (115866953): forkhead box protein O3 [K09408]
- CRYAB (115842162): crystallin, alpha B [K09542]
- IRS1 (115839880): insulin receptor substrate 1 [K16172]
- AKT1S1 (115849038): (RefSeq) proline-rich AKT1 substrate 1 isoform X1 [K16184]
- 115846768: insulin receptor substrate 3 [K17445]
- IRS4 (115841607): insulin receptor substrate 4 [K17446]
- EIF4EBP2 (115856331): eukaryotic translation initiation factor 4E binding protein 2 [K18644]
